Lipopolysaccharide biosynthesis in Acetobacter orientalis

Class: Bacterial outer membrane biogenesis. Proteins placed by automatic annotation (unreviewed entries).

Member: 3-deoxy-8-phosphooctulonate synthase (EC 2.5.1.55). Genes: kdsA (Abor_024_222, A0A2Z5ZDC6)
  D-arabinose 5-phosphate + phosphoenolpyruvate + H2O = 3-deoxy-alpha-D-manno-2-octulosonate-8-phosphate + phosphate [RHEA:14053]
